A KEGG organism pathway
Organism: Tyto alba (Barn owl) (Eukaryotes > Animals > Birds > Strigiformes)
Projected from a reference pathway through KEGG orthologs, so not all of it need apply to this organism.

Interactions and regulation (reference wiring, genes placed by orthology)
* Key: -> activation, -| inhibition, => induced expression, =| repressed expression, --- binding, -+- dissociation, ..> indirect effect, -/- lost interaction, ... state change.
* the complex of IGF1R + INS -> IRS1/IRS4/IRS2
* the complex of IGF1R + INS -> HRAS group (HRAS, KRAS, NRAS, MRAS, RRAS2) (indirect effect)
* IRS1/IRS4/IRS2 -> PIK3CD group (PIK3CD, PIK3CB, PIK3CA, PIK3R1, PIK3R2, 104366887 [PIK3R1_2_3])
* PIK3CD group -> Phosphatidylinositol-3,4,5-trisphosphate (phosphorylation)
* Phosphatidylinositol-3,4,5-trisphosphate -> PDPK1
* PDPK1 -> AKT2/AKT3/AKT1 (phosphorylation)
* AKT2/AKT3/AKT1 -| the complex of TSC2 + TSC1 (phosphorylation)
* the complex of TSC2 + TSC1 -| RHEB
* RHEB -> the complex of RPTOR + DEPTOR/104365821 [DEPTOR] + MTOR + MLST8
* the complex of RPTOR + DEPTOR/104365821 [DEPTOR] + MTOR + MLST8 -> IGBP1; RPS6KB1/RPS6KB2
* the complex of RPTOR + DEPTOR/104365821 [DEPTOR] + MTOR + MLST8 -| ULK1/ULK2; ATG13 (phosphorylation)
* RPS6KB1/RPS6KB2 -| IRS1/IRS4/IRS2 (indirect effect)
* IGBP1 -> PPP2CB/PPP2CA
* PPP2CB/PPP2CA -| ULK1/ULK2 (dephosphorylation)
* ULK1/ULK2 -> ATG2B; RB1CC1; ATG13; 104356322 [BECN]/122152830 [BECN]; AMBRA1; SMCR8 (phosphorylation)
* ULK1/ULK2 -> ATG14
* ULK1/ULK2 --- ATG101
* ATG13 -> ATG9A/ATG9B; ATG14; VMP1
* ATG13 --- RB1CC1; ATG101
* RB1CC1 -> ATG16L1
* VMP1 -> 104356322 [BECN]/122152830 [BECN]
* 104356322 [BECN]/122152830 [BECN] -> NRBF2; PIK3C3
* NRBF2 -> PIK3C3
* PIK3C3 -> 1-Phosphatidyl-D-myo-inositol (phosphorylation)
* ATG14 -> NRBF2
* ATG14 --- 104356322 [BECN]/122152830 [BECN]
* ATG2B --- WIPI2/WIPI1/WDR45B
* WIPI2/WIPI1/WDR45B -> ATG16L1
* AMBRA1 -> 104356322 [BECN]/122152830 [BECN] (phosphorylation)
* AMBRA1 -> TRAF6
* TRAF6 -> ULK1/ULK2 (ubiquitination)
* HRAS group -> PDPK1 (indirect effect)
* HRAS group -> RAF1
* RAF1 -> MAP2K1/MAP2K2 (phosphorylation)
* MAP2K1/MAP2K2 -> MAPK1 (phosphorylation)
* MAPK1 -> the complex of TSC2 + TSC1 (phosphorylation)
* PTEN -| Phosphatidylinositol-3,4,5-trisphosphate (dephosphorylation)
* DEPTOR/104365821 [DEPTOR] -| MTOR
* the complex of TBK1 + TANK -> SMCR8 (phosphorylation)
* the complex of C9orf72 + WDR41 + SMCR8 -> RAB8A/RAB39B/122153529 [RAB39B]
* RAB8A/RAB39B/122153529 [RAB39B] --- GDP
* RAB8A/RAB39B/122153529 [RAB39B] --- GTP
* RAB8A/RAB39B/122153529 [RAB39B] -> SQSTM1
* RAB1A -> C9orf72
* C9orf72 --- ULK1/ULK2; ATG13; RB1CC1
* HIF1A -> DDIT4; BNIP3 (indirect effect)
* BNIP3 -| RHEB; the complex of BCL2 + BCL2L1
* the complex of BCL2 + BCL2L1 -| 104356322 [BECN]/122152830 [BECN]
* DDIT4 -> the complex of TSC2 + TSC1
* PRKCD -> MAPK9/MAPK10/MAPK8
* MAPK9/MAPK10/MAPK8 -| the complex of BCL2 + BCL2L1 (phosphorylation)
* the complex of 104367021 [RRAGA_B] + RRAGC/RRAGD -> the complex of RPTOR + DEPTOR/104365821 [DEPTOR] + MTOR + MLST8
* MLST8 --- MTOR
* CAMKK2 -> PRKAA2/PRKAA1 (phosphorylation)
* PRKAA2/PRKAA1 -> the complex of TSC2 + TSC1 (phosphorylation)
* PRKAA2/PRKAA1 -| RPTOR (phosphorylation)
* RPTOR --- MTOR
* MAP3K7 -> PRKAA2/PRKAA1 (phosphorylation)
* PRKACB -| PRKAA2/PRKAA1; ULK1/ULK2; ATG13; GABARAPL2 group (GABARAPL2, GABARAPL1, MAP1LC3B, MAP1LC3C, MAP1LC3A, 116963068 [MAP1LC]) (phosphorylation)
* ITPR1 -| 104356322 [BECN]/122152830 [BECN]
* TP53INP2 -> VMP1; GABARAPL2 group
* STX17 -> ATG14
* SUPT20H -> ATG9A/ATG9B
* SH3GLB1 -> UVRAG; ATG9A/ATG9B
* UVRAG -| ATG14 (indirect effect)
* UVRAG -> RUBCN; 104356322 [BECN]/122152830 [BECN]
* RUBCN -| PIK3C3 (indirect effect)
* PRAP1 -> STK11 (indirect effect)
* STK11 -> PRKAA2/PRKAA1 (phosphorylation)
* ERN1/ERN2/116959438 [ERN1] -> MAPK9/MAPK10/MAPK8 (indirect effect)
* EIF2AK3 phosphorylates EIF2S1
* EIF2AK4 phosphorylates EIF2S1
* DAPK2 group (DAPK2, DAPK1, DAPK3, 116961344 [DAPK]) -> 104356322 [BECN]/122152830 [BECN] (phosphorylation)
* HMGB1 -> 104356322 [BECN]/122152830 [BECN]
* PIK3R4 -> PIK3C3
* MTMR4/MTMR3 -| 1-Phosphatidyl-1D-myo-inositol 3-phosphate (dephosphorylation)
* 1-Phosphatidyl-1D-myo-inositol 3-phosphate -> WIPI2/WIPI1/WDR45B; ZFYVE1
* MTMR14 -| 1-Phosphatidyl-1D-myo-inositol 3-phosphate (dephosphorylation)
* ATG7 -> ATG12; GABARAPL2 group
* ATG12 --- ATG5
* ATG10 -> ATG12
* ATG16L1 --- the complex of ATG5 + ATG12
* RAB33B -> ATG16L1
* the complex of ATG12 + ATG5 + ATG16L1 -> ATG3
* the complex of ATG12 + ATG5 + ATG16L1 -> GABARAPL2 group (indirect effect)
* ATG3 -> GABARAPL2 group
* PRKCQ -> GABARAPL2 group (indirect effect)
* ATG4A/ATG4C/ATG4B -> GABARAPL2 group
* CFLAR -| ATG3
* Phosphatidylethanolamine --- GABARAPL2 group
* GABARAPL2 group --- SQSTM1 group (SQSTM1, NBR1, OPTN, CALCOCO2, TAX1BP1, WDFY3)
* SQSTM1 group --- UBA52 group (UBA52, RPS27A, UBB, UBC)
* STX17 --- SNAP29
* SNAP29 --- VAMP8
* YKT6 --- SNAP29
* SNAP29 --- STX7
* GABARAPL2 group --- EPG5; PLEKHM1; VPS11 group (VPS11, VPS18, VPS33A, VPS39, VPS41); BIRC6; GORASP1/GORASP2
* EPG5 --- RAB7A/RAB7B
* GORASP1/GORASP2 --- LAMP2/LAMP1
* VPS11 group --- RAB7A/RAB7B
* PLEKHM1 --- RAB7A/RAB7B

Genes
* INS (104368806): LOW QUALITY PROTEIN: insulin [K04526]
* IGF1R (104359828): insulin-like growth factor 1 receptor isoform X1 [K05087; EC 2.7.10.1]
* IRS1 (116964778): insulin receptor substrate 1 [K16172]
* IRS4 (104369142): insulin receptor substrate 4 [K07187]
* IRS2 (116962659): insulin receptor substrate 2 isoform X1 [K07187]
* PIK3CD (104363242): phosphatidylinositol 4,5-bisphosphate 3-kinase catalytic subunit delta isoform isoform X1 [K00922; EC 2.7.1.153]
* PIK3CB (104365341): phosphatidylinositol 4,5-bisphosphate 3-kinase catalytic subunit beta isoform isoform X1 [K00922; EC 2.7.1.153]
* PIK3CA (104366230): phosphatidylinositol 4,5-bisphosphate 3-kinase catalytic subunit alpha isoform [K00922; EC 2.7.1.153]
* PIK3R1 (104363088): phosphatidylinositol 3-kinase regulatory subunit alpha isoform X2 [K02649]
* PIK3R2 (104365196): phosphatidylinositol 3-kinase regulatory subunit beta isoform X1 [K02649]
* 104366887: phosphatidylinositol 3-kinase regulatory subunit gamma isoform X2 [K02649]
* PDPK1 (104358545): 3-phosphoinositide-dependent protein kinase 1 isoform X3 [K06276; EC 2.7.11.1]
* AKT2 (104357493): RAC-beta serine/threonine-protein kinase isoform X1 [K04456; EC 2.7.11.1]
* AKT3 (104361022): RAC-gamma serine/threonine-protein kinase isoform X1 [K04456; EC 2.7.11.1]
* AKT1 (104367009): RAC-alpha serine/threonine-protein kinase [K04456; EC 2.7.11.1]
* PTEN (104357314): phosphatidylinositol 3,4,5-trisphosphate 3-phosphatase and dual-specificity protein phosphatase PTEN [K01110; EC 3.1.3.16, 3.1.3.48, 3.1.3.67]
* HRAS (104365067): GTPase HRas [K02833]
* KRAS (104360689): GTPase KRas [K07827]
* NRAS (104364594): GTPase NRas [K07828]
* MRAS (104369105): ras-related protein M-Ras [K07831]
* RRAS2 (104358867): ras-related protein R-Ras2 isoform X1 [K07830]
* RAF1 (104365731): RAF proto-oncogene serine/threonine-protein kinase isoform X1 [K04366; EC 2.7.11.1]
* MAP2K1 (104368504): dual specificity mitogen-activated protein kinase kinase 1 [K04368; EC 2.7.12.2]
* MAP2K2 (104361599): dual specificity mitogen-activated protein kinase kinase 2 [K04369; EC 2.7.12.2]
* MAPK1 (104369247): mitogen-activated protein kinase 1 [K04371; EC 2.7.11.24]
* HIF1A (104356715): hypoxia-inducible factor 1-alpha isoform X2 [K08268]
* DDIT4 (116960092): DNA damage-inducible transcript 4 protein [K08270]
* TSC2 (104357357): tuberin isoform X2 [K07207]
* TSC1 (104366662): hamartin isoform X1 [K07206]
* BNIP3 (104362287): BCL2/adenovirus E1B 19 kDa protein-interacting protein 3 [K15464]
* RHEB (104359112): GTP-binding protein Rheb isoform X1 [K07208]
* RPTOR (104358380): regulatory-associated protein of mTOR isoform X1 [K07204]
* DEPTOR (104365383): DEP domain-containing mTOR-interacting protein isoform X1 [K20402]
* 104365821: DEP domain-containing mTOR-interacting protein [K20402]
* MTOR (104368612): serine/threonine-protein kinase mTOR isoform X1 [K07203; EC 2.7.11.1]
* MLST8 (116961355): target of rapamycin complex subunit LST8 [K08266]
* RPS6KB1 (104355936): ribosomal protein S6 kinase beta-1 [K04688; EC 2.7.11.1]
* RPS6KB2 (116962731): ribosomal protein S6 kinase beta-2 isoform X1 [K04688; EC 2.7.11.1]
* IGBP1 (104361966): immunoglobulin-binding protein 1 isoform X1 [K17606]
* PPP2CB (104356250): serine/threonine-protein phosphatase 2A catalytic subunit beta isoform [K04382; EC 3.1.3.16]
* PPP2CA (104363997): serine/threonine-protein phosphatase 2A catalytic subunit alpha isoform [K04382; EC 3.1.3.16]
* ULK1 (104368331): serine/threonine-protein kinase ULK1 isoform X1 [K21357; EC 2.7.11.1]
* ULK2 (104366379): serine/threonine-protein kinase ULK2 [K08269; EC 2.7.11.1]
* ATG13 (104362811): autophagy-related protein 13 isoform X1 [K08331]
* ATG101 (104363105): autophagy-related protein 101 isoform X1 [K19730]
* RB1CC1 (104369011): LOW QUALITY PROTEIN: RB1-inducible coiled-coil protein 1 [K17589]
* ATG2B (104365042): autophagy-related protein 2 homolog B isoform X1 [K17906]
* WIPI2 (104360886): WD repeat domain phosphoinositide-interacting protein 2 isoform X1 [K17908]
* WIPI1 (104368991): WD repeat domain phosphoinositide-interacting protein 1 [K17908]
* WDR45B (104367632): WD repeat domain phosphoinositide-interacting protein 3 [K22991]
* ATG9A (104366883): autophagy-related protein 9A [K17907]
* ATG9B (116963718): autophagy-related protein 9B [K17907]
* SUPT20H (104362691): transcription factor SPT20 homolog isoform X1 [K21245]
* SMCR8 (104364387): guanine nucleotide exchange protein SMCR8 [K23611]
* WDR41 (104357731): WD repeat-containing protein 41 isoform X1 [K23610]
* C9orf72 (104364378): guanine nucleotide exchange C9orf72 homolog isoform X1 [K23609]
* RAB8A (104356173): ras-related protein Rab-8A isoform X1 [K07901]
* RAB39B (104367018): ras-related protein Rab-39B isoform X1 [K07925]
* 122153529: ras-related protein Rab-39B-like [K07925]
* SQSTM1 (104359955): sequestosome-1 isoform X1 [K14381]
* TBK1 (104362697): serine/threonine-protein kinase TBK1 [K05410; EC 2.7.11.10]
* TANK (104364029): TRAF family member-associated NF-kappa-B activator [K12650]
* RAB1A (104361123): ras-related protein Rab-1A [K07874]
* 104367021: ras-related GTP-binding protein A isoform X1 [K16185]
* RRAGC (104362093): ras-related GTP-binding protein C isoform X1 [K16186]
* RRAGD (104365681): ras-related GTP-binding protein D [K16186]
* STK11 (104359476): serine/threonine-protein kinase STK11 [K07298; EC 2.7.11.1]
* PRKAA2 (104359499): 5'-AMP-activated protein kinase catalytic subunit alpha-2 isoform X1 [K07198; EC 2.7.11.31]
* PRKAA1 (104366378): 5'-AMP-activated protein kinase catalytic subunit alpha-1 [K07198; EC 2.7.11.31]
* PRKACB (104356299): cAMP-dependent protein kinase catalytic subunit beta isoform X1 [K04345; EC 2.7.11.11]
* PRKCD (104365907): protein kinase C delta type isoform X1 [K06068; EC 2.7.11.13]
* MAPK9 (104360918): mitogen-activated protein kinase 9 isoform X1 [K04440; EC 2.7.11.24]
* MAPK10 (104365312): mitogen-activated protein kinase 10 isoform X5 [K04440; EC 2.7.11.24]
* MAPK8 (104368953): mitogen-activated protein kinase 8 isoform X1 [K04440; EC 2.7.11.24]
* BCL2 (116961324): apoptosis regulator Bcl-2 [K02161]
* BCL2L1 (104358045): bcl-2-like protein 1 [K04570]
* 104356322: beclin-1 [K08334]
* 122152830: beclin-1 [K08334]
* NRBF2 (104359772): nuclear receptor-binding factor 2 [K21246]
* PIK3R4 (104369236): phosphoinositide 3-kinase regulatory subunit 4 [K08333; EC 2.7.11.1]
* PIK3C3 (104368360): phosphatidylinositol 3-kinase catalytic subunit type 3 isoform X1 [K00914; EC 2.7.1.137]
* ATG14 (104360891): beclin 1-associated autophagy-related key regulator [K17889]
* AMBRA1 (104369062): activating molecule in BECN1-regulated autophagy protein 1 isoform X1 [K17985]
* TRAF6 (104369526): TNF receptor-associated factor 6 [K03175; EC 2.3.2.27]
* TP53INP2 (116961550): tumor protein p53-inducible nuclear protein 2 isoform X1 [K21247]
* VMP1 (104368159): vacuole membrane protein 1 [K21248]
* STX17 (104365308): syntaxin-17 [K08491]
* UVRAG (104357654): UV radiation resistance-associated gene protein isoform X1 [K21249]
* SH3GLB1 (104356483): endophilin-B1 isoform X1 [K11248]
* RUBCN (104365439): run domain Beclin-1-interacting and cysteine-rich domain-containing protein isoform X6 [K19330]
* CAMKK2 (104357787): calcium/calmodulin-dependent protein kinase kinase 2 isoform X1 [K07359; EC 2.7.11.17]
* MAP3K7 (104356230): mitogen-activated protein kinase kinase kinase 7 isoform X1 [K04427; EC 2.7.11.25]
* ERN1 (104361037): serine/threonine-protein kinase/endoribonuclease IRE1 isoform X1 [K08852; EC 2.7.11.1, 3.1.26.-]
* 116959438: serine/threonine-protein kinase/endoribonuclease IRE1-like [K08852; EC 2.7.11.1, 3.1.26.-]
* ERN2 (116964995): serine/threonine-protein kinase/endoribonuclease IRE2 [K08852; EC 2.7.11.1, 3.1.26.-]
* ITPR1 (104364086): inositol 1,4,5-trisphosphate receptor type 1 isoform X1 [K04958]
* DAPK2 (104362776): death-associated protein kinase 2 isoform X3 [K08803; EC 2.7.11.1]
* DAPK1 (104363619): death-associated protein kinase 1 [K08803; EC 2.7.11.1]
* DAPK3 (104365214): death-associated protein kinase 3 [K08803; EC 2.7.11.1]
* 116961344: death-associated protein kinase 2-like [K08803; EC 2.7.11.1]
* HMGB1 (104359593): high mobility group protein B1 [K10802]
* PRAP1 (122154904): proline-rich acidic protein 1 [K21250]
* EIF2AK3 (104368383): eukaryotic translation initiation factor 2-alpha kinase 3 [K08860; EC 2.7.11.1]
* EIF2AK4 (104365782): eIF-2-alpha kinase GCN2 isoform X1 [K16196; EC 2.7.11.1]
* EIF2S1 (104360204): eukaryotic translation initiation factor 2 subunit 1 [K03237]
* MTMR4 (104356882): myotubularin-related protein 4 isoform X2 [K18082; EC 3.1.3.48, 3.1.3.64, 3.1.3.95]
* MTMR3 (104368803): myotubularin-related protein 3 isoform X1 [K18082; EC 3.1.3.48, 3.1.3.64, 3.1.3.95]
* MTMR14 (104363971): myotubularin-related protein 14 isoform X1 [K18086; EC 3.1.3.64, 3.1.3.95]
* ZFYVE1 (104364245): zinc finger FYVE domain-containing protein 1 [K17603]
* ATG12 (116963627): ubiquitin-like protein ATG12 [K08336]
* ATG5 (104365105): autophagy protein 5 isoform X1 [K08339]
* ATG16L1 (104361114): autophagy-related protein 16-1 isoform X1 [K17890]
* ATG7 (104359572): ubiquitin-like modifier-activating enzyme ATG7 isoform X1 [K08337]
* ATG10 (116962242): ubiquitin-like-conjugating enzyme ATG10 isoform X1 [K17888]
* ATG3 (104357980): ubiquitin-like-conjugating enzyme ATG3 [K08343]
* CFLAR (104369202): CASP8 and FADD-like apoptosis regulator [K04724]
* RAB33B (104363643): ras-related protein Rab-33B [K07920]
* PRKCQ (104364263): protein kinase C theta type isoform X1 [K18052; EC 2.7.11.13]
* GABARAPL2 (104357379): gamma-aminobutyric acid receptor-associated protein-like 2 [K08341]
* GABARAPL1 (104363715): gamma-aminobutyric acid receptor-associated protein-like 1 [K08341]
* MAP1LC3B (104357871): microtubule-associated proteins 1A/1B light chain 3B [K10435]
* MAP1LC3C (104360498): microtubule-associated proteins 1A/1B light chain 3C [K10435]
* MAP1LC3A (104361862): microtubule-associated proteins 1A/1B light chain 3A [K10435]
* 116963068: microtubule-associated proteins 1A/1B light chain 3C-like [K10435]
* ATG4A (104362058): cysteine protease ATG4A [K08342; EC 3.4.22.-]
* ATG4C (104362086): cysteine protease ATG4C [K08342; EC 3.4.22.-]
* ATG4B (104366880): cysteine protease ATG4B isoform X1 [K08342; EC 3.4.22.-]
* NBR1 (104355780): next to BRCA1 gene 1 protein isoform X1 [K17987]
* OPTN (104368109): optineurin isoform X1 [K19946]
* CALCOCO2 (104363425): calcium-binding and coiled-coil domain-containing protein 2 [K21348]
* TAX1BP1 (104365424): tax1-binding protein 1 isoform X2 [K21347]
* WDFY3 (104362483): WD repeat and FYVE domain-containing protein 3 isoform X1 [K22262]
* UBA52 (116961751): ubiquitin-60S ribosomal protein L40 [K02927]
* RPS27A (104355814): ubiquitin-40S ribosomal protein S27a [K02977]
* UBB (104362786): polyubiquitin-B isoform X1 [K08770]
* UBC (122154699): polyubiquitin-C [K08770]
* SNAP29 (104364461): synaptosomal-associated protein 29 [K08509]
* VAMP8 (116963811): vesicle-associated membrane protein 8 [K08512]
* YKT6 (116961201): synaptobrevin homolog YKT6 [K08516]
* STX7 (104363340): syntaxin-7 [K08488]
* EPG5 (104360700): ectopic P granules protein 5 homolog isoform X1 [K23883]
* PLEKHM1 (104363769): pleckstrin homology domain-containing family M member 1 [K23282]
* VPS11 (104367713): vacuolar protein sorting-associated protein 11 homolog [K20179]
* VPS18 (104369205): vacuolar protein sorting-associated protein 18 homolog [K20181]
* VPS33A (104364567): vacuolar protein sorting-associated protein 33A isoform X1 [K20182]
* VPS39 (104363174): vam6/Vps39-like protein isoform X1 [K20183]
* VPS41 (104360871): vacuolar protein sorting-associated protein 41 homolog [K20184]
* BIRC6 (104363254): baculoviral IAP repeat-containing protein 6 isoform X1 [K10586; EC 2.3.2.23]
* GORASP1 (104359085): Golgi reassembly-stacking protein 1 isoform X1 [K26797]
* GORASP2 (104365384): Golgi reassembly-stacking protein 2 isoform X2 [K26797]
* RAB7A (104363699): ras-related protein Rab-7a [K07897; EC 3.6.5.2]
* RAB7B (104365610): ras-related protein Rab-7b isoform X1 [K07898]
* LAMP2 (104359836): lysosome-associated membrane glycoprotein 2 isoform X1 [K06528]
* LAMP1 (104365117): lysosome-associated membrane glycoprotein 1 isoform X1 [K06528]
* CTSD (104358243): cathepsin D [K01379; EC 3.4.23.5]
* CTSL (104366324): procathepsin L [K01365; EC 3.4.22.15]
* 104368744: procathepsin L isoform X1 [K01365; EC 3.4.22.15]
* CTSB (104360542): cathepsin B [K01363; EC 3.4.22.1]

Name of this pathway: Autophagy - animal - Tyto alba (Barn owl)
KEGG pathway tala04140
Class: Cellular Processes > Transport and catabolism

Autophagy (or macroautophagy) is a cellular catabolic pathway involving in protein degradation, organelle turnover, and non-selective breakdown of cytoplasmic components, which is evolutionarily conserved among eukaryotes and exquisitely regulated. This progress initiates with production of the autophagosome, a double-membrane intracellular structure of reticular origin that engulfs cytoplasmic contents and ultimately fuses with lysosomes for cargo degradation. Autophagy is regulated in response to extra- or intracellular stress and signals such as starvation, growth factor deprivation and ER stress. Constitutive level of autophagy plays an important role in cellular homeostasis and maintains quality control of essential cellular components.
